TRNA-queuosine biosynthesis in Abiotrophia defectiva ATCC 49176

Class: tRNA modification. Proteins placed by automatic annotation (unreviewed entries).

Member: preQ1 synthase (EC 1.7.1.13). Genes: queF (GCWU000182_001094, W1Q377)
  7-aminomethyl-7-carbaguanine + 2 NADP(+) = 7-cyano-7-carbaguanine + 2 NADPH + 3 H(+) [RHEA:13409]
Member: tRNA-guanosine(34) preQ1 transglycosylase (EC 2.4.2.29). Genes: tgt (GCWU000182_000050, W1Q515)
  7-aminomethyl-7-carbaguanine + guanosine(34) in tRNA = 7-aminomethyl-7-carbaguanosine(34) in tRNA + guanine [RHEA:24104]
Member: S-adenosylmethionine:tRNA ribosyltransferase-isomerase (EC 2.4.99.17). Genes: queA (GCWU000182_001315, W1Q5M6)
  7-aminomethyl-7-carbaguanosine(34) in tRNA + S-adenosyl-L-methionine = epoxyqueuosine(34) in tRNA + adenine + L-methionine + 2 H(+) [RHEA:32155]
Member: epoxyqueuosine reductase (EC 1.17.99.6). Genes: queH (GCWU000182_000615, W1Q3Y0)
  epoxyqueuosine(34) in tRNA + AH2 = queuosine(34) in tRNA + A + H2O [RHEA:32159]
